A KEGG organism pathway
Organism: Serratia rhizosphaerae (Prokaryotes > Bacteria > Enterobacteria > Serratia)
Derived from the reference map by orthology, which does not show that the pathway is active here.

[Interactions and regulation (reference wiring, genes placed by orthology)]
* qseC activates FO014_14760 [qseB], kdpE and glrR by phosphorylation.
* FO014_14760 [qseB] induces expression of flhD and flhC.
* FO014_16285 [glrK] activates glrR by phosphorylation.
* luxS is linked to R-THMF (relation type not given).
* FO014_10950 [expR] induces expression of FO014_10950 [expR].
* FO014_10950 [expR] represses expression of FO014_10950 [expR] and rcsA.
* crp induces expression of zur.

[Genes]
* luxS (FO014_05820): S-ribosylhomocysteine lyase [K07173; EC 4.4.1.21]
* hfq (FO014_08255): RNA chaperone Hfq [K03666]
* FO014_21115: anthranilate synthase component 1 [K01657; EC 4.1.3.27]
* FO014_21110: anthranilate synthase component II [K01658; EC 4.1.3.27]
* FO014_20250: alpha/beta hydrolase [K18100; EC 2.4.1.-]
* aroG (FO014_03890): 3-deoxy-7-phosphoheptulonate synthase AroG [K01626; EC 2.5.1.54]
* FO014_05715: 3-deoxy-7-phosphoheptulonate synthase [K01626; EC 2.5.1.54]
* FO014_23345: 3-deoxy-7-phosphoheptulonate synthase [K01626; EC 2.5.1.54]
* qseC (FO014_14765): two-component system sensor histidine kinase QseC [K07645; EC 2.7.13.3]
* FO014_14760: response regulator [K07666]
* FO014_16285: HAMP domain-containing histidine kinase [K07711; EC 2.7.13.3]
* glrR (FO014_16295): two-component system response regulator GlrR [K07715]
* flhD (FO014_19405): flagellar transcriptional regulator FlhD [K02403]
* flhC (FO014_19410): flagellar transcriptional regulator FlhC [K02402]
* kdpE (FO014_04135): two-component system response regulator KdpE [K07667]
* FO014_08955: branched-chain amino acid ABC transporter substrate-binding protein [K01999]
* livH (FO014_08950): high-affinity branched-chain amino acid ABC transporter permease LivH [K01997]
* FO014_08945: high-affinity branched-chain amino acid ABC transporter permease LivM [K01998]
* livG (FO014_08940): high-affinity branched-chain amino acid ABC transporter ATP-binding protein LivG [K01995]
* livF (FO014_08935): high-affinity branched-chain amino acid ABC transporter ATP-binding protein LivF [K01996]
* FO014_10950: LuxR family transcriptional regulator [K19734]
* rcsA (FO014_19010): transcriptional regulator RcsA [K07781]
* FO014_06340: long-chain fatty acid--CoA ligase [K01897; EC 6.2.1.3]
* fadD (FO014_20675): long-chain-fatty-acid--CoA ligase FadD [K01897; EC 6.2.1.3]
* crp (FO014_11490): cAMP-activated global transcriptional regulator CRP [K10914]
* zur (FO014_12065): zinc uptake transcriptional repressor Zur [K09823]
* ribA (FO014_21190): GTP cyclohydrolase II [K01497; EC 3.5.4.25]
* ribD (FO014_04965): bifunctional diaminohydroxyphosphoribosylaminopyrimidine deaminase/5-amino-6-(5-phosphoribosylamino)uracil reductase RibD [K11752; EC 3.5.4.26, 1.1.1.193]
* FO014_14855: DMT family transporter [K09936]
* FO014_14860: DMT family transporter [K09936]
* FO014_16525: DMT family transporter [K09936]
* FO014_15300: efflux transporter outer membrane subunit [K18139]
* FO014_15940: efflux transporter outer membrane subunit [K18139]
* FO014_22325: efflux transporter outer membrane subunit [K18139]
* FO014_20980: oligopeptide ABC transporter substrate-binding protein OppA [K15580]
* oppA (FO014_20985): oligopeptide ABC transporter substrate-binding protein OppA [K15580]
* FO014_22805: oligopeptide ABC transporter substrate-binding protein OppA [K15580]
* oppB (FO014_20990): oligopeptide ABC transporter permease OppB [K15581]
* oppC (FO014_20995): oligopeptide ABC transporter permease OppC [K15582]
* FO014_21000: ABC transporter ATP-binding protein [K15583]
* FO014_21005: ABC transporter ATP-binding protein [K10823]
* yidC (FO014_09985): membrane protein insertase YidC [K03217]
* secE (FO014_08615): preprotein translocase subunit SecE [K03073]
* secG (FO014_07975): preprotein translocase subunit SecG [K03075]
* secY (FO014_11765): preprotein translocase subunit SecY [K03076]
* yajC (FO014_04995): preprotein translocase subunit YajC [K03210]
* secA (FO014_06230): preprotein translocase subunit SecA [K03070; EC 7.4.2.8]
* ftsY (FO014_08995): signal recognition particle-docking protein FtsY [K03110]
* secB (FO014_10620): protein-export chaperone SecB [K03071]
* FO014_05800: signal recognition particle protein [K03106; EC 3.6.5.4]
* FO014_13205: phospholipase C, phosphocholine-specific [K01114; EC 3.1.4.3]

The pathway described above: Quorum sensing - Serratia rhizosphaerae
KEGG pathway srhz02024
Class: Cellular Processes > Cellular community - prokaryotes
